EMBL GEMs Methylocapsa palsarum NE2: PHAs Metabolism
Organism: Methylocapsa palsarum NE2
14 reactions and 1 gene.
The model file names no subsystems; reactions are grouped by the subsystem or pathway that their identifiers have in BiGG, VMH, KEGG or MetaCyc, so a group may be only a fragment of its pathway.

1. DPHAPC100
   CoA + C10:0-Medium-chain length Polyhydroxyalkanoate. -> (R)-Hydroxydecanoyl-CoA + Medium-chain length Polyhydroxyalkanoate growing.  (cytosol)

2. PHAPC100
   (R)-Hydroxydecanoyl-CoA + Medium-chain length Polyhydroxyalkanoate growing. -> CoA + C10:0-Medium-chain length Polyhydroxyalkanoate.  (cytosol)
   Genes: WP_091682932.1

3. PHAPC120
   (R)-3-Hydroxydodecanoyl-CoA + Medium-chain length Polyhydroxyalkanoate growing. -> CoA + C12:0-Medium-chain length Polyhydroxyalkanoate.  (cytosol)
   Genes: WP_091682932.1

4. DPHAPC120
   CoA + C12:0-Medium-chain length Polyhydroxyalkanoate. -> (R)-3-Hydroxydodecanoyl-CoA + Medium-chain length Polyhydroxyalkanoate growing.  (cytosol)

5. PHAPC121
   (R)-Hydroxydodecanoyl-5-en-CoA + Medium-chain length Polyhydroxyalkanoate growing. -> CoA + C12:1-Medium-chain length Polyhydroxyalkanoate.  (cytosol)
   Genes: WP_091682932.1

6. DPHAPC121
   CoA + C12:1-Medium-chain length Polyhydroxyalkanoate. -> (R)-Hydroxydodecanoyl-5-en-CoA + Medium-chain length Polyhydroxyalkanoate growing.  (cytosol)

7. PHAPC140
   (R)-3-hydroxytetradecanoyl-coa + Medium-chain length Polyhydroxyalkanoate growing. -> CoA + C14:0-Medium-chain length Polyhydroxyalkanoate.  (cytosol)
   Genes: WP_091682932.1

8. DPHAPC140
   CoA + C14:0-Medium-chain length Polyhydroxyalkanoate. -> (R)-3-hydroxytetradecanoyl-coa + Medium-chain length Polyhydroxyalkanoate growing.  (cytosol)

9. PHAPC141
   (R)-3-hydroxy-cis-myristol-7-eoyl-CoA + Medium-chain length Polyhydroxyalkanoate growing. -> CoA + C14:1-Medium-chain length Polyhydroxyalkanoate.  (cytosol)
   Genes: WP_091682932.1

10. DPHAPC141
   CoA + C14:1-Medium-chain length Polyhydroxyalkanoate. -> (R)-3-hydroxy-cis-myristol-7-eoyl-CoA + Medium-chain length Polyhydroxyalkanoate growing.  (cytosol)

11. PHAPC60
   (R)-Hydroxyhexanoyl-CoA + Medium-chain length Polyhydroxyalkanoate growing. -> CoA + C6:0-Medium-chain length Polyhydroxyalkanoate  (cytosol)
   Genes: WP_091682932.1

12. DPHAPC60
   CoA + C6:0-Medium-chain length Polyhydroxyalkanoate -> (R)-Hydroxyhexanoyl-CoA + Medium-chain length Polyhydroxyalkanoate growing.  (cytosol)

13. PHAPC80
   (R)-Hydroxyoctanoyl-CoA + Medium-chain length Polyhydroxyalkanoate growing. -> CoA + C8:0-Medium-chain length Polyhydroxyalkanoate.  (cytosol)
   Genes: WP_091682932.1

14. DPHAPC80
   CoA + C8:0-Medium-chain length Polyhydroxyalkanoate. -> (R)-Hydroxyoctanoyl-CoA + Medium-chain length Polyhydroxyalkanoate growing.  (cytosol)